Vancomycin resistance - Candidatus Megaera endosymbiont of Mesostigma viride
KEGG pathway menm01502
Organism: Candidatus Megaera endosymbiont of Mesostigma viride (Prokaryotes > Bacteria > Alphaproteobacteria > Megaera)
Projected from a reference pathway through KEGG orthologs, so not all of it need apply to this organism.
Class: Human Diseases > Drug resistance: antimicrobial

Genes
  LF888_01400: D-alanine--D-alanine ligase [K01921; EC 6.3.2.4]
  LF888_01060: alanine racemase [K01775; EC 5.1.1.1]
  LF888_05650: UDP-N-acetylmuramoyl-tripeptide--D-alanyl-D-alanine ligase [K01929; EC 6.3.2.10]
  mraY (LF888_05645): phospho-N-acetylmuramoyl-pentapeptide-transferase [K01000; EC 2.7.8.13]
  murG (LF888_02635): undecaprenyldiphospho-muramoylpentapeptide beta-N-acetylglucosaminyltransferase [K02563; EC 2.4.1.227]
